Organism: Egretta garzetta. Proteins placed by automatic annotation (unreviewed entries).

Sub-pathway: glutaryl-CoA from L-lysine
Step 1 of 6: saccharopine dehydrogenase (NAD(+), L-glutamate-forming) (EC 1.5.1.9); saccharopine dehydrogenase (NADP(+), L-lysine-forming) (EC 1.5.1.8). Genes: Z169_13925 (A0A091J6M7)
  L-saccharopine + NAD(+) + H2O = (S)-2-amino-6-oxohexanoate + L-glutamate + NADH + H(+) [RHEA:24520]
  L-saccharopine + NADP(+) + H2O = L-lysine + 2-oxoglutarate + NADPH + H(+) [RHEA:19373]

Not placed at a step:
Other members. Genes: Z169_15343 (A0A091JN57)

Pathway: L-lysine degradation via saccharopine pathway (amino-acid degradation) in Egretta garzetta.
